Organism: Oryza glaberrima
Source: PlantRegMap

Genes with the motif in their promoter (1213):
EPlOGLG00000000005 EPlOGLG00000000033 EPlOGLG00000000053 EPlOGLG00000000077 EPlOGLG00000000103 EPlOGLG00000000118 EPlOGLG00000000155 EPlOGLG00000000194 EPlOGLG00000000713 EPlOGLG00000000714 EPlOGLG00000000715 EPlOGLG00000000716 EPlOGLG00000000722 EPlOGLG00000000724 EPlOGLG00000000728 EPlOGLG00000000732 EPlOGLG00000000739 EPlOGLG00000000745 EPlOGLG00000000747 EPlOGLG00000000751 EPlOGLG00000000754 EPlOGLG00000000862 EPlOGLG00000000949 EPlOGLG00000001021 EPlOGLG00000001049
EPlOGLG00000001103 EPlOGLG00000001164 EPlOGLG00000001167 EPlOGLG00000001183 EPlOGLG00000001356 EPlOGLG00000001481 EPlOGLG00000001486 EPlOGLG00000001611 EPlOGLG00000001748 EPlOGLG00000001924 EPlOGLG00000002018 EPlOGLG00000002049 EPlOGLG00000002127 EPlOGLG00000002261 EPlOGLG00000002305 EPlOGLG00000002374 EPlOGLG00000002419 EPlOGLG00000002431 EPlOGLG00000002469 EPlOGLG00000002563 EPlOGLG00000002646 EPlOGLG00000002682 EPlOGLG00000002764 EPlOGLG00000002794 EPlOGLG00000002833
EPlOGLG00000002852 EPlOGLG00000002853 EPlOGLG00000002968 EPlOGLG00000003170 EPlOGLG00000003251 EPlOGLG00000003430 EPlOGLG00000003501 EPlOGLG00000003517 EPlOGLG00000003595 EPlOGLG00000003598 EPlOGLG00000003616 EPlOGLG00000003622 EPlOGLG00000003634 EPlOGLG00000003642 EPlOGLG00000003643 EPlOGLG00000003654 EPlOGLG00000003656 EPlOGLG00000003675 EPlOGLG00000003679 EPlOGLG00000003682 EPlOGLG00000003684 EPlOGLG00000003688 EPlOGLG00000003692 EPlOGLG00000003694 EPlOGLG00000003699
EPlOGLG00000003704 EPlOGLG00000003706 EPlOGLG00000003712 EPlOGLG00000003730 EPlOGLG00000003743 EPlOGLG00000003754 EPlOGLG00000003759 EPlOGLG00000003765 EPlOGLG00000003775 EPlOGLG00000003776 EPlOGLG00000003784 EPlOGLG00000003787 EPlOGLG00000003794 EPlOGLG00000003797 EPlOGLG00000003799 EPlOGLG00000003806 EPlOGLG00000003807 EPlOGLG00000003811 EPlOGLG00000003827 EPlOGLG00000003841 EPlOGLG00000003853 EPlOGLG00000003862 EPlOGLG00000003867 EPlOGLG00000003874 EPlOGLG00000003895
EPlOGLG00000003899 EPlOGLG00000003901 EPlOGLG00000003918 EPlOGLG00000003919 EPlOGLG00000003920 EPlOGLG00000003922 EPlOGLG00000003926 EPlOGLG00000003931 EPlOGLG00000003934 EPlOGLG00000003945 EPlOGLG00000003956 EPlOGLG00000003962 EPlOGLG00000003968 EPlOGLG00000003978 EPlOGLG00000003993 EPlOGLG00000004001 EPlOGLG00000004025 EPlOGLG00000004051 EPlOGLG00000004068 EPlOGLG00000004069 EPlOGLG00000004078 EPlOGLG00000004099 EPlOGLG00000004100 EPlOGLG00000004125 EPlOGLG00000004154
EPlOGLG00000004163 EPlOGLG00000004269 EPlOGLG00000004446 EPlOGLG00000004529 EPlOGLG00000004540 EPlOGLG00000004614 EPlOGLG00000004630 EPlOGLG00000004648 EPlOGLG00000004651 EPlOGLG00000004691 EPlOGLG00000004700 EPlOGLG00000004748 EPlOGLG00000004887 EPlOGLG00000005066 EPlOGLG00000005234 EPlOGLG00000005253 EPlOGLG00000005361 EPlOGLG00000005388 EPlOGLG00000005398 EPlOGLG00000005439 EPlOGLG00000005492 EPlOGLG00000005540 EPlOGLG00000005588 EPlOGLG00000005680 EPlOGLG00000005725
EPlOGLG00000005732 EPlOGLG00000005783 EPlOGLG00000005858 EPlOGLG00000005895 EPlOGLG00000005924 EPlOGLG00000005957 EPlOGLG00000005982 EPlOGLG00000005992 EPlOGLG00000006010 EPlOGLG00000006015 EPlOGLG00000006061 EPlOGLG00000006113 EPlOGLG00000006114 EPlOGLG00000006120 EPlOGLG00000006159 EPlOGLG00000006232 EPlOGLG00000006239 EPlOGLG00000006277 EPlOGLG00000006315 EPlOGLG00000006391 EPlOGLG00000006405 EPlOGLG00000006485 EPlOGLG00000006564 EPlOGLG00000006611 EPlOGLG00000006697
EPlOGLG00000006713 EPlOGLG00000006728 EPlOGLG00000006740 EPlOGLG00000006752 EPlOGLG00000006812 EPlOGLG00000006938 EPlOGLG00000006947 EPlOGLG00000007002 EPlOGLG00000007060 EPlOGLG00000007126 EPlOGLG00000007132 EPlOGLG00000007196 EPlOGLG00000007212 EPlOGLG00000007229 EPlOGLG00000007321 EPlOGLG00000007351 EPlOGLG00000007441 EPlOGLG00000007447 EPlOGLG00000007530 EPlOGLG00000007567 EPlOGLG00000007747 EPlOGLG00000007748 EPlOGLG00000007749 EPlOGLG00000007814 EPlOGLG00000007863
EPlOGLG00000007876 EPlOGLG00000007995 EPlOGLG00000008088 EPlOGLG00000008183 EPlOGLG00000008237 EPlOGLG00000008280 EPlOGLG00000008375 EPlOGLG00000008455 EPlOGLG00000008459 EPlOGLG00000008535 EPlOGLG00000008543 EPlOGLG00000008551 EPlOGLG00000008552 EPlOGLG00000008660 EPlOGLG00000008686 EPlOGLG00000008754 EPlOGLG00000008763 EPlOGLG00000008771 EPlOGLG00000008812 EPlOGLG00000008814 EPlOGLG00000008848 EPlOGLG00000008851 EPlOGLG00000008886 EPlOGLG00000008887 EPlOGLG00000008950
EPlOGLG00000008972 EPlOGLG00000008997 EPlOGLG00000009020 EPlOGLG00000009063 EPlOGLG00000009283 EPlOGLG00000009294 EPlOGLG00000009303 EPlOGLG00000009325 EPlOGLG00000009353 EPlOGLG00000009383 EPlOGLG00000009396 EPlOGLG00000009398 EPlOGLG00000009457 EPlOGLG00000009464 EPlOGLG00000009589 EPlOGLG00000009599 EPlOGLG00000009698 EPlOGLG00000009712 EPlOGLG00000009716 EPlOGLG00000009809 EPlOGLG00000009810 EPlOGLG00000009822 EPlOGLG00000009855 EPlOGLG00000009934 EPlOGLG00000009944
EPlOGLG00000009983 EPlOGLG00000009992 EPlOGLG00000010138 EPlOGLG00000010177 EPlOGLG00000010220 EPlOGLG00000010361 EPlOGLG00000010492 EPlOGLG00000010495 EPlOGLG00000010584 EPlOGLG00000010629 EPlOGLG00000010688 EPlOGLG00000010788 EPlOGLG00000010910 EPlOGLG00000010917 EPlOGLG00000010951 EPlOGLG00000010973 EPlOGLG00000011027 EPlOGLG00000011102 EPlOGLG00000011163 EPlOGLG00000011171 EPlOGLG00000011212 EPlOGLG00000011231 EPlOGLG00000011233 EPlOGLG00000011249 EPlOGLG00000011266
EPlOGLG00000011308 EPlOGLG00000011357 EPlOGLG00000011360 EPlOGLG00000011371 EPlOGLG00000011387 EPlOGLG00000011420 EPlOGLG00000011442 EPlOGLG00000011632 EPlOGLG00000011644 EPlOGLG00000011697 EPlOGLG00000011796 EPlOGLG00000011847 EPlOGLG00000011921 EPlOGLG00000011975 EPlOGLG00000012055 EPlOGLG00000012099 EPlOGLG00000012397 EPlOGLG00000012411 EPlOGLG00000012422 EPlOGLG00000012470 EPlOGLG00000012613 EPlOGLG00000012672 EPlOGLG00000012679 EPlOGLG00000012696 EPlOGLG00000012818
EPlOGLG00000012834 EPlOGLG00000012864 EPlOGLG00000012946 EPlOGLG00000012953 EPlOGLG00000012969 EPlOGLG00000013017 EPlOGLG00000013037 EPlOGLG00000013121 EPlOGLG00000013131 EPlOGLG00000013143 EPlOGLG00000013200 EPlOGLG00000013228 EPlOGLG00000013584 EPlOGLG00000013591 EPlOGLG00000013749 EPlOGLG00000013888 EPlOGLG00000013943 EPlOGLG00000013973 EPlOGLG00000013974 EPlOGLG00000014004 EPlOGLG00000014020 EPlOGLG00000014037 EPlOGLG00000014155 EPlOGLG00000014195 EPlOGLG00000014214
EPlOGLG00000014239 EPlOGLG00000014258 EPlOGLG00000014268 EPlOGLG00000014303 EPlOGLG00000014372 EPlOGLG00000014422 EPlOGLG00000014471 EPlOGLG00000014580 EPlOGLG00000014595 EPlOGLG00000014762 EPlOGLG00000014821 EPlOGLG00000014829 EPlOGLG00000014877 EPlOGLG00000014914 EPlOGLG00000015052 EPlOGLG00000015082 EPlOGLG00000015156 EPlOGLG00000015240 EPlOGLG00000015261 EPlOGLG00000015308 EPlOGLG00000015350 EPlOGLG00000015409 EPlOGLG00000015423 EPlOGLG00000015512 EPlOGLG00000015585
EPlOGLG00000015594 EPlOGLG00000015614 EPlOGLG00000015625 EPlOGLG00000015640 EPlOGLG00000015677 EPlOGLG00000015680 EPlOGLG00000015781 EPlOGLG00000015796 EPlOGLG00000015820 EPlOGLG00000015875 EPlOGLG00000015941 EPlOGLG00000016020 EPlOGLG00000016025 EPlOGLG00000016041 EPlOGLG00000016043 EPlOGLG00000016106 EPlOGLG00000016128 EPlOGLG00000016170 EPlOGLG00000016182 EPlOGLG00000016219 EPlOGLG00000016226 EPlOGLG00000016230 EPlOGLG00000016277 EPlOGLG00000016291 EPlOGLG00000016349
EPlOGLG00000016410 EPlOGLG00000016459 EPlOGLG00000016490 EPlOGLG00000016493 EPlOGLG00000016555 EPlOGLG00000016594 EPlOGLG00000016597 EPlOGLG00000016609 EPlOGLG00000016659 EPlOGLG00000016680 EPlOGLG00000016694 EPlOGLG00000016727 EPlOGLG00000016752 EPlOGLG00000016757 EPlOGLG00000016778 EPlOGLG00000016808 EPlOGLG00000016829 EPlOGLG00000016869 EPlOGLG00000016925 EPlOGLG00000017015 EPlOGLG00000017032 EPlOGLG00000017094 EPlOGLG00000017128 EPlOGLG00000017142 EPlOGLG00000017163
EPlOGLG00000017171 EPlOGLG00000017190 EPlOGLG00000017220 EPlOGLG00000017276 EPlOGLG00000017427 EPlOGLG00000017429 EPlOGLG00000017472 EPlOGLG00000017576 EPlOGLG00000017650 EPlOGLG00000017671 EPlOGLG00000017799 EPlOGLG00000017882 EPlOGLG00000017912 EPlOGLG00000017960 EPlOGLG00000018055 EPlOGLG00000018056 EPlOGLG00000018067 EPlOGLG00000018074 EPlOGLG00000018124 EPlOGLG00000018141 EPlOGLG00000018160 EPlOGLG00000018167 EPlOGLG00000018317 EPlOGLG00000018344 EPlOGLG00000018386
EPlOGLG00000018450 EPlOGLG00000018557 EPlOGLG00000018619 EPlOGLG00000018807 EPlOGLG00000018940 EPlOGLG00000019053 EPlOGLG00000019100 EPlOGLG00000019164 EPlOGLG00000019229 EPlOGLG00000019371 EPlOGLG00000019410 EPlOGLG00000019521 EPlOGLG00000019567 EPlOGLG00000019571 EPlOGLG00000019620 EPlOGLG00000019645 EPlOGLG00000019663 EPlOGLG00000019670 EPlOGLG00000019704 EPlOGLG00000019712 EPlOGLG00000019749 EPlOGLG00000019851 EPlOGLG00000019854 EPlOGLG00000020030 EPlOGLG00000020037
EPlOGLG00000020166 EPlOGLG00000020197 EPlOGLG00000020256 EPlOGLG00000020443 EPlOGLG00000020715 EPlOGLG00000020718 EPlOGLG00000020722 EPlOGLG00000021003 EPlOGLG00000021022 EPlOGLG00000021277 EPlOGLG00000021347 EPlOGLG00000021446 EPlOGLG00000021489 EPlOGLG00000021753 EPlOGLG00000021814 EPlOGLG00000021815 EPlOGLG00000021822 EPlOGLG00000021847 EPlOGLG00000021860 EPlOGLG00000021904 EPlOGLG00000021918 EPlOGLG00000021921 EPlOGLG00000022376 EPlOGLG00000022451 EPlOGLG00000022534
EPlOGLG00000022540 EPlOGLG00000022576 EPlOGLG00000022577 EPlOGLG00000022617 EPlOGLG00000022741 EPlOGLG00000022806 EPlOGLG00000022821 EPlOGLG00000022929 EPlOGLG00000023147 EPlOGLG00000023151 EPlOGLG00000023175 EPlOGLG00000023333 EPlOGLG00000023494 EPlOGLG00000023498 EPlOGLG00000023678 EPlOGLG00000023708 EPlOGLG00000024015 EPlOGLG00000024098 EPlOGLG00000024344 EPlOGLG00000024536 EPlOGLG00000024555 EPlOGLG00000024677 EPlOGLG00000024680 EPlOGLG00000024692 EPlOGLG00000024778
EPlOGLG00000024855 EPlOGLG00000024896 EPlOGLG00000024901 EPlOGLG00000025002 EPlOGLG00000025042 EPlOGLG00000025103 EPlOGLG00000025161 EPlOGLG00000025245 EPlOGLG00000025253 EPlOGLG00000025327 EPlOGLG00000025385 EPlOGLG00000025387 EPlOGLG00000025464 EPlOGLG00000025488 EPlOGLG00000025638 EPlOGLG00000025710 EPlOGLG00000025711 EPlOGLG00000025786 EPlOGLG00000025808 EPlOGLG00000025819 EPlOGLG00000025840 EPlOGLG00000025913 EPlOGLG00000025914 EPlOGLG00000025919 EPlOGLG00000026009
EPlOGLG00000026081 EPlOGLG00000026266 EPlOGLG00000026303 EPlOGLG00000026618 EPlOGLG00000026665 EPlOGLG00000026688 EPlOGLG00000026690 EPlOGLG00000026745 EPlOGLG00000026995 EPlOGLG00000027092 EPlOGLG00000027103 EPlOGLG00000027110 EPlOGLG00000027128 EPlOGLG00000027131 EPlOGLG00000027156 EPlOGLG00000027158 EPlOGLG00000027166 EPlOGLG00000027173 EPlOGLG00000027193 EPlOGLG00000027299 EPlOGLG00000027311 EPlOGLG00000027343 EPlOGLG00000027345 EPlOGLG00000027392 EPlOGLG00000027394
EPlOGLG00000027406 EPlOGLG00000027430 EPlOGLG00000027479 EPlOGLG00000027542 EPlOGLG00000027628 EPlOGLG00000027658 EPlOGLG00000027681 EPlOGLG00000027692 EPlOGLG00000027780 EPlOGLG00000027806 EPlOGLG00000027816 EPlOGLG00000027880 EPlOGLG00000028230 EPlOGLG00000028327 EPlOGLG00000028371 EPlOGLG00000028468 EPlOGLG00000028649 EPlOGLG00000028681 EPlOGLG00000028712 EPlOGLG00000028728 EPlOGLG00000028730 EPlOGLG00000028734 EPlOGLG00000028766 EPlOGLG00000028774 EPlOGLG00000028816
EPlOGLG00000028853 EPlOGLG00000028897 EPlOGLG00000028982 EPlOGLG00000029022 EPlOGLG00000029204 EPlOGLG00000029237 EPlOGLG00000029243 EPlOGLG00000029264 EPlOGLG00000029501 EPlOGLG00000029543 EPlOGLG00000029631 EPlOGLG00000029721 EPlOGLG00000029736 EPlOGLG00000029881 EPlOGLG00000030004 EPlOGLG00000030116 EPlOGLG00000030135 EPlOGLG00000030340 EPlOGLG00000030399 EPlOGLG00000030416 EPlOGLG00000030434 EPlOGLG00000030506 EPlOGLG00000030619 EPlOGLG00000030642 EPlOGLG00000030643
EPlOGLG00000030698 EPlOGLG00000030699 EPlOGLG00000030706 EPlOGLG00000030730 EPlOGLG00000030772 EPlOGLG00000030778 EPlOGLG00000030872 EPlOGLG00000031111 EPlOGLG00000031139 EPlOGLG00000031359 EPlOGLG00000031468 EPlOGLG00000031557 EPlOGLG00000031769 EPlOGLG00000031887 EPlOGLG00000032047 EPlOGLG00000032088 EPlOGLG00000032094 EPlOGLG00000032360 EPlOGLG00000032383 EPlOGLG00000032385 EPlOGLG00000032397 EPlOGLG00000032817 EPlOGLG00000032891 EPlOGLG00000032893 EPlOGLG00000032894
EPlOGLG00000032971 EPlOGLG00000032996 EPlOGLG00000032997 EPlOGLG00000032998 EPlOGLG00000033055 EPlOGLG00000033088 EPlOGLG00000033089 EPlOGLG00000033105 EPlOGLG00000033139 EPlOGLG00000033206 EPlOGLG00000033228 EPlOGLG00000033311 EPlOGLG00000033322 EPlOGLG00000033506 EPlOGLG00000033563 EPlOGLG00000033626 EPlOGLG00000033732 EPlOGLG00000033733 EPlOGLG00000033751 EPlOGLG00000033758 EPlOGLG00000033896 EPlOGLG00000034133 EPlOGLG00000034211 EPlOGLG00000034319 EPlOGLG00000034363
EPlOGLG00000034377 EPlOGLG00000034743 EPlOGLG00000034745 EPlOGLG00000034962 EPlOGLG00000035070 EPlOGLG00000035085 EPlOGLG00000035136 EPlOGLG00000035167 EPlOGLG00000035269 EPlOGLG00000035278 EPlOGLG00000035284 EPlOGLG00000035305 EPlOGLG00000035654 EPlOGLG00000035702 EPlOGLG00000035748 EPlOGLG00000035810 EPlOGLG00000036457 EPlOGLG00000036534 EPlOGLG00000036551 EPlOGLG00000036613 EPlOGLG00000036790 EPlOGLG00000036862 EPlOGLG00000036890 EPlOGLG00000036983 EPlOGLG00000037086
EPlOGLG00000037099 EPlOGLG00000037115 EPlOGLG00000037118 EPlOGLG00000037235 EPlOGLG00000037361 EPlOGLG00000037387 EPlOGLG00000037414 EPlOGLG00000037432 EPlOGLG00000037463 EPlOGLG00000037497 EPlOGLG00000037510 EPlOGLG00000037683 EPlOGLG00000037870 EPlOGLG00000038084 EPlOGLG00000038094 EPlOGLG00000038100 EPlOGLG00000038113 EPlOGLG00000038267 EPlOGLG00000038343 EPlOGLG00000038407 EPlOGLG00000038431 EPlOGLG00000038458 EPlOGLG00000038483 EPlOGLG00000038501 EPlOGLG00000038518
EPlOGLG00000038799 EPlOGLG00000038883 EPlOGLG00000038937 EPlOGLG00000039058 EPlOGLG00000039121 EPlOGLG00000039188 EPlOGLG00000039262 EPlOGLG00000039336 EPlOGLG00000039345 EPlOGLG00000039415 EPlOGLG00000039442 EPlOGLG00000039466 EPlOGLG00000039570 EPlOGLG00000039677 EPlOGLG00000039712 EPlOGLG00000039713 EPlOGLG00000039845 EPlOGLG00000039862 EPlOGLG00000039871 EPlOGLG00000039901 EPlOGLG00000040001 EPlOGLG00000040087 EPlOGLG00000040096 EPlOGLG00000040283 EPlOGLG00000040339
EPlOGLG00000040358 EPlOGLG00000040413 EPlOGLG00000040481 EPlOGLG00000040543 EPlOGLG00000040591 EPlOGLG00000040614 EPlOGLG00000040625 EPlOGLG00000040665 EPlOGLG00000040687 EPlOGLG00000040863 EPlOGLG00000040933 EPlOGLG00000040949 EPlOGLG00000040977 EPlOGLG00000041166 EPlOGLG00000041177 ORGLA01G0009400 ORGLA01G0009500 ORGLA01G0011500 ORGLA01G0016300 ORGLA01G0018600 ORGLA01G0020900 ORGLA01G0022800 ORGLA01G0025500 ORGLA01G0026800 ORGLA01G0030600
ORGLA01G0063000 ORGLA01G0063300 ORGLA01G0070600 ORGLA01G0080700 ORGLA01G0082400 ORGLA01G0088000 ORGLA01G0090800 ORGLA01G0112200 ORGLA01G0115800 ORGLA01G0129300 ORGLA01G0145900 ORGLA01G0153700 ORGLA01G0156000 ORGLA01G0158700 ORGLA01G0168400 ORGLA01G0171100 ORGLA01G0171400 ORGLA01G0180000 ORGLA01G0180100 ORGLA01G0188000 ORGLA01G0189400 ORGLA01G0207200 ORGLA01G0217700 ORGLA01G0224700 ORGLA01G0240400
ORGLA01G0264700 ORGLA01G0277200 ORGLA01G0287900 ORGLA01G0307100 ORGLA01G0308000 ORGLA01G0316000 ORGLA01G0323300 ORGLA01G0324400 ORGLA01G0329300 ORGLA01G0331000 ORGLA01G0336400 ORGLA01G0346700 ORGLA01G0364100 ORGLA01G0364600 ORGLA01G0373100 ORGLA01G0373200 ORGLA01G0380100 ORGLA01G0383700 ORGLA01G0386500 ORGLA01G0398100 ORGLA01G0402600 ORGLA01G0404200 ORGLA02G0000800 ORGLA02G0002000 ORGLA02G0006500
ORGLA02G0007400 ORGLA02G0013000 ORGLA02G0028300 ORGLA02G0029400 ORGLA02G0030000 ORGLA02G0032100 ORGLA02G0032400 ORGLA02G0037800 ORGLA02G0038700 ORGLA02G0040600 ORGLA02G0041200 ORGLA02G0054000 ORGLA02G0074500 ORGLA02G0083600 ORGLA02G0086700 ORGLA02G0089500 ORGLA02G0094100 ORGLA02G0100300 ORGLA02G0101500 ORGLA02G0111100 ORGLA02G0111800 ORGLA02G0125400 ORGLA02G0142700 ORGLA02G0150200 ORGLA02G0161100
ORGLA02G0167600 ORGLA02G0168700 ORGLA02G0170400 ORGLA02G0174800 ORGLA02G0177500 ORGLA02G0188300 ORGLA02G0189400 ORGLA02G0192000 ORGLA02G0193900 ORGLA02G0215900 ORGLA02G0216200 ORGLA02G0229700 ORGLA02G0239100 ORGLA02G0241600 ORGLA02G0273100 ORGLA02G0273200 ORGLA02G0283300 ORGLA02G0285900 ORGLA02G0293000 ORGLA02G0297300 ORGLA02G0298500 ORGLA02G0345600 ORGLA02G0355700 ORGLA02G0357400 ORGLA02G0357900
ORGLA02G0359100 ORGLA03G0000900 ORGLA03G0005100 ORGLA03G0013100 ORGLA03G0018700 ORGLA03G0030500 ORGLA03G0030700 ORGLA03G0037500 ORGLA03G0050400 ORGLA03G0073700 ORGLA03G0074700 ORGLA03G0081400 ORGLA03G0093100 ORGLA03G0111800 ORGLA03G0116500 ORGLA03G0118800 ORGLA03G0150200 ORGLA03G0158500 ORGLA03G0159800 ORGLA03G0168100 ORGLA03G0185000 ORGLA03G0185600 ORGLA03G0186400 ORGLA03G0188200 ORGLA03G0195800
ORGLA03G0205100 ORGLA03G0209400 ORGLA03G0226800 ORGLA03G0233200 ORGLA03G0248500 ORGLA03G0250600 ORGLA03G0266100 ORGLA03G0269500 ORGLA03G0273500 ORGLA03G0274800 ORGLA03G0282600 ORGLA03G0285200 ORGLA03G0285500 ORGLA03G0286300 ORGLA03G0291200 ORGLA03G0299400 ORGLA03G0312100 ORGLA03G0312200 ORGLA03G0317300 ORGLA03G0317400 ORGLA03G0318400 ORGLA03G0337800 ORGLA03G0341300 ORGLA03G0341700 ORGLA03G0346000
ORGLA03G0351300 ORGLA03G0353800 ORGLA03G0364600 ORGLA03G0381400 ORGLA03G0382000 ORGLA03G0385800 ORGLA03G0399600 ORGLA03G0400000 ORGLA04G0002400 ORGLA04G0003500 ORGLA04G0006100 ORGLA04G0016600 ORGLA04G0019200 ORGLA04G0019500 ORGLA04G0019600 ORGLA04G0028200 ORGLA04G0031800 ORGLA04G0059200 ORGLA04G0064100 ORGLA04G0072500 ORGLA04G0082000 ORGLA04G0091700 ORGLA04G0095900 ORGLA04G0100600 ORGLA04G0142800
ORGLA04G0145300 ORGLA04G0168200 ORGLA04G0180900 ORGLA04G0183100 ORGLA04G0189200 ORGLA04G0190800 ORGLA04G0199400 ORGLA04G0210800 ORGLA04G0220000 ORGLA04G0240100 ORGLA04G0241800 ORGLA05G0000600 ORGLA05G0007100 ORGLA05G0007200 ORGLA05G0008300 ORGLA05G0009100 ORGLA05G0017500 ORGLA05G0025000 ORGLA05G0026300 ORGLA05G0027200 ORGLA05G0041600 ORGLA05G0042600 ORGLA05G0046700 ORGLA05G0058200 ORGLA05G0059200
ORGLA05G0062900 ORGLA05G0071000 ORGLA05G0078900 ORGLA05G0082700 ORGLA05G0114400 ORGLA05G0114500 ORGLA05G0121200 ORGLA05G0123500 ORGLA05G0124400 ORGLA05G0125500 ORGLA05G0139300 ORGLA05G0139500 ORGLA05G0144500 ORGLA05G0167400 ORGLA05G0170900 ORGLA05G0176000 ORGLA05G0196300 ORGLA05G0199700 ORGLA05G0204200 ORGLA05G0205600 ORGLA05G0237500 ORGLA05G0239000 ORGLA05G0247200 ORGLA06G0012300 ORGLA06G0018200
ORGLA06G0019000 ORGLA06G0019100 ORGLA06G0022300 ORGLA06G0022700 ORGLA06G0023900 ORGLA06G0035000 ORGLA06G0044400 ORGLA06G0047700 ORGLA06G0068900 ORGLA06G0074000 ORGLA06G0097000 ORGLA06G0098400 ORGLA06G0106000 ORGLA06G0108800 ORGLA06G0121000 ORGLA06G0121900 ORGLA06G0127100 ORGLA06G0133500 ORGLA06G0144600 ORGLA06G0147400 ORGLA06G0148800 ORGLA06G0181500 ORGLA06G0191900 ORGLA06G0194000 ORGLA06G0194500
ORGLA06G0194900 ORGLA06G0202400 ORGLA06G0212200 ORGLA06G0212300 ORGLA06G0213400 ORGLA06G0239800 ORGLA06G0248000 ORGLA06G0249100 ORGLA06G0269400 ORGLA06G0292200 ORGLA06G0298600 ORGLA07G0003100 ORGLA07G0004000 ORGLA07G0008400 ORGLA07G0008700 ORGLA07G0017800 ORGLA07G0023800 ORGLA07G0027800 ORGLA07G0042900 ORGLA07G0094000 ORGLA07G0107900 ORGLA07G0111900 ORGLA07G0118100 ORGLA07G0119600 ORGLA07G0127200
ORGLA07G0145800 ORGLA07G0146000 ORGLA07G0149400 ORGLA07G0162500 ORGLA07G0163600 ORGLA07G0183000 ORGLA07G0185900 ORGLA07G0202100 ORGLA07G0211800 ORGLA07G0216100 ORGLA07G0228000 ORGLA07G0237100 ORGLA07G0238700 ORGLA07G0245000 ORGLA07G0247400 ORGLA07G0258900 ORGLA07G0260700 ORGLA07G0265800 ORGLA08G0008500 ORGLA08G0009600 ORGLA08G0010300 ORGLA08G0014100 ORGLA08G0020500 ORGLA08G0022100 ORGLA08G0023500
ORGLA08G0028900 ORGLA08G0029900 ORGLA08G0042600 ORGLA08G0046400 ORGLA08G0049400 ORGLA08G0054900 ORGLA08G0072100 ORGLA08G0073300 ORGLA08G0092200 ORGLA08G0094200 ORGLA08G0095900 ORGLA08G0098200 ORGLA08G0110300 ORGLA08G0115800 ORGLA08G0116700 ORGLA08G0123200 ORGLA08G0128000 ORGLA08G0129100 ORGLA08G0147700 ORGLA08G0161300 ORGLA08G0171200 ORGLA08G0188200 ORGLA08G0191700 ORGLA08G0198000 ORGLA08G0198500
ORGLA08G0205900 ORGLA08G0209300 ORGLA08G0212900 ORGLA08G0217900 ORGLA08G0221800 ORGLA08G0221900 ORGLA08G0226700 ORGLA08G0228400 ORGLA08G0230600 ORGLA08G0232500 ORGLA09G0001000 ORGLA09G0018400 ORGLA09G0026400 ORGLA09G0031700 ORGLA09G0049800 ORGLA09G0054500 ORGLA09G0058300 ORGLA09G0060000 ORGLA09G0062600 ORGLA09G0076200 ORGLA09G0080200 ORGLA09G0083900 ORGLA09G0090300 ORGLA09G0112600 ORGLA09G0126000
ORGLA09G0128200 ORGLA09G0137700 ORGLA09G0149800 ORGLA09G0164600 ORGLA09G0182200 ORGLA10G0000600 ORGLA10G0001000 ORGLA10G0011400 ORGLA10G0017200 ORGLA10G0017500 ORGLA10G0018600 ORGLA10G0031700 ORGLA10G0063200 ORGLA10G0064300 ORGLA10G0070300 ORGLA10G0081600 ORGLA10G0095700 ORGLA10G0098000 ORGLA10G0108400 ORGLA10G0108800 ORGLA10G0114300 ORGLA10G0116200 ORGLA10G0119700 ORGLA10G0122900 ORGLA10G0130800
ORGLA10G0132100 ORGLA10G0137100 ORGLA10G0143300 ORGLA10G0147000 ORGLA10G0150100 ORGLA10G0153900 ORGLA10G0168500 ORGLA11G0002300 ORGLA11G0015000 ORGLA11G0016400 ORGLA11G0017800 ORGLA11G0029500 ORGLA11G0034000 ORGLA11G0034100 ORGLA11G0046200 ORGLA11G0049400 ORGLA11G0049500 ORGLA11G0057100 ORGLA11G0061900 ORGLA11G0062800 ORGLA11G0065000 ORGLA11G0068300 ORGLA11G0069800 ORGLA11G0071100 ORGLA11G0074100
ORGLA11G0079800 ORGLA11G0081000 ORGLA11G0082200 ORGLA11G0096800 ORGLA11G0098100 ORGLA11G0100400 ORGLA11G0110200 ORGLA11G0112000 ORGLA11G0125000 ORGLA11G0140900 ORGLA11G0146200 ORGLA11G0148400 ORGLA11G0150700 ORGLA11G0151900 ORGLA11G0159700 ORGLA11G0165100 ORGLA11G0167200 ORGLA11G0175700 ORGLA11G0177300 ORGLA11G0188100 ORGLA11G0188500 ORGLA11G0191600 ORGLA11G0198500 ORGLA11G0215700 ORGLA11G0219600
ORGLA11G0219700 ORGLA11G0222900 ORGLA12G0004500 ORGLA12G0013800 ORGLA12G0024000 ORGLA12G0026800 ORGLA12G0033900 ORGLA12G0036100 ORGLA12G0040700 ORGLA12G0043800 ORGLA12G0051400 ORGLA12G0052300 ORGLA12G0053200 ORGLA12G0055700 ORGLA12G0057100 ORGLA12G0067200 ORGLA12G0098700 ORGLA12G0111700 ORGLA12G0115500 ORGLA12G0116400 ORGLA12G0118900 ORGLA12G0120400 ORGLA12G0135400 ORGLA12G0136400 ORGLA12G0138500
ORGLA12G0139400 ORGLA12G0143100 ORGLA12G0143900 ORGLA12G0168000 ORGLA12G0173300 ORGLA12G0175000 ORGLA12G0175700 ORGLA12G0186400 ORGLA12G0195900 ORGLA12G0197900 ORGLA12G0200400 ORGLA12G0200500 rpl22

Regulon: ORGLA02G0103000 targets
